Tetrahydrofolate interconversion in Maioricimonas rarisocia

Class: One-carbon metabolism. Proteins placed by automatic annotation (unreviewed entries).

Member: glycine hydroxymethyltransferase (EC 2.1.2.1). Genes: glyA (Mal4_09180, A0A517Z2C8)
  (6R)-5,10-methylene-5,6,7,8-tetrahydrofolate + glycine + H2O = (6S)-5,6,7,8-tetrahydrofolate + L-serine [RHEA:15481]
Member: methylenetetrahydrofolate reductase (NADH) (EC 1.5.1.54); methylenetetrahydrofolate reductase [NAD(P)H] (EC 1.5.1.20). Genes: metF (Mal4_51140, A0A517ZE64)
  (6S)-5-methyl-5,6,7,8-tetrahydrofolate + NAD(+) = (6R)-5,10-methylene-5,6,7,8-tetrahydrofolate + NADH + H(+) [RHEA:19821]
Member: methylenetetrahydrofolate dehydrogenase (NADP(+)) (EC 1.5.1.5); methenyltetrahydrofolate cyclohydrolase (EC 3.5.4.9). Genes: folD (Mal4_35870, A0A517Z9Y8)
  (6R)-5,10-methylene-5,6,7,8-tetrahydrofolate + NADP(+) = (6R)-5,10-methenyltetrahydrofolate + NADPH [RHEA:22812]
  (6R)-5,10-methenyltetrahydrofolate + H2O = (6R)-10-formyltetrahydrofolate + H(+) [RHEA:23700]
